Predicted complex DNAJC6-GNAT1-IL36R-LZTR1 and others
Organism: Homo sapiens
Complex Portal accession: CPX-15707

Components:
1. DNAJC6 (Auxilin, UniProt O75061)
2. GNAT1 (Guanine nucleotide-binding protein G(t) subunit alpha-1, UniProt P11488)
3. LZTR1 (Leucine-zipper-like transcriptional regulator 1, UniProt Q8N653)
4. IL36R (Interleukin-1 receptor-like 2, UniProt Q9HB29)
5. MYH13 (Myosin-13, UniProt Q9UKX3)

hu.MAP: huMAP3_05020.1
Evidence: machine learning method evidence used in automatic assertion (ECO:0008004)